Axon guidance - Sciurus carolinensis (gray squirrel)
KEGG pathway ncar04360
Organism: Sciurus carolinensis (gray squirrel) (Eukaryotes > Animals > Mammals > Rodents)
The steps and any description are KEGG's general ones. This genome's genes are matched to them by orthology.
Class: Organismal Systems > Development and regeneration

Axon guidance represents a key stage in the formation of neuronal network. Axons are guided by a variety of guidance factors, such as netrins, ephrins, Slits, and semaphorins. These guidance cues are read by growth cone receptors, and signal transduction pathways downstream of these receptors converge onto the Rho GTPases to elicit changes in cytoskeletal organization that determine which way the growth cone will turn.

Interactions and regulation (reference wiring, genes placed by orthology)
- Ntng1 binds Lrrc4c.
- Ntn1 activates Dcc and the complex of Dcc + Unc5d group (Unc5d, Unc5b, Unc5a, Unc5c).
- Dcc activates Plcg1/Plcg2.
- Dcc activates Ptk2 by phosphorylation.
- Dcc binds Nck1.
- Nck1 binds Pak1 group (Pak1, Pak2, Pak3, Pak4, Pak5, Pak6, 124992782 [PAK2], 124993680 [PAK2], 124993681 [PAK2]).
- Ptk2 activates Fyn and Src.
- Src activates Rac1 group (Rac1, Rac2, Rac3, 124971456 [RAC1]) and Cdc42/124990642 [CDC42]/124993558 [CDC42].
- Cdc42/124990642 [CDC42]/124993558 [CDC42] activates Pak1 group and Ablim1/Ablim3/Ablim2.
- Rac1 group activates Pak1 group and Ablim1/Ablim3/Ablim2.
- Fyn activates Rac1 group and Cdc42/124990642 [CDC42]/124993558 [CDC42].
- Fyn inhibits Rhoa/124976920 [RHOA]/124989136 [RHOA].
- Rhoa/124976920 [RHOA]/124989136 [RHOA] activates Rock1/Rock2.
- Plcg1/Plcg2 indirectly activates Calcium cation.
- Calcium cation activates Ppp3cc group (Ppp3cc, Ppp3cb, Ppp3ca, Ppp3r1, Ppp3r2).
- Ppp3cc group activates Nfatc2/Nfatc3/Nfatc4 by dephosphorylation.
- Ntng2 binds Lrrc4.
- Rgma activates Neo1.
- Rgma inhibits Lrig2.
- Neo1 activates Ptk2.
- Neo1 binds Arhgef12.
- Ptk2 indirectly activates Rhoa/124976920 [RHOA]/124989136 [RHOA].
- Rock1/Rock2 activates Myl5 group (Myl5, Myl9, 124965640 [MYL12], 124965803 [MYL12], 124985330 [MYL12], 124991004 [MYL12]) by phosphorylation.
- Lrig2 binds Neo1.
- Ptk2 activates Dcc and Unc5d group by phosphorylation.
- Unc5d group binds Ptpn11.
- Src activates Dcc and Unc5d group by phosphorylation.
- Efna2 group (Efna2, Efna5, Efna1, Efna3, Efna4, 124966421 [EFNA]) activates Rasa1, Fyn and Epha1 group (Epha1, Epha2, Epha3, Epha4, Epha5, Epha6, Epha7, Epha8).
- Epha1 group activates Abl1, Rasa1 and Ngef.
- Ngef activates Rhoa/124976920 [RHOA]/124989136 [RHOA].
- Ngef inhibits Rac1 group and Cdc42/124990642 [CDC42]/124993558 [CDC42].
- Rasa1 inhibits Hras group (Hras, Kras, Nras, 124991017 [KRAS]).
- Hras group indirectly activates Mapk3/Mapk1.
- Abl1 activates Enah.
- Efnb1/Efnb3/Efnb2 activates Nck2 and Ephb1 group (Ephb1, Ephb2, Ephb3, Ephb4, Ephb6).
- Efnb1/Efnb3/Efnb2 binds Rgs3.
- Rgs3 inhibits Gnai3/Gnai1/Gnai2.
- Nck2 activates Ptk2.
- Ephb1 group activates Abl1, Rasa1 and Ngef.
- Cxcr4 activates Gnai3/Gnai1/Gnai2.
- Slit1 activates Robo2 and Robo1.
- Robo1 activates Srgap2/Srgap3/Srgap1 and the complex of Nck2 + Pak1 group.
- The complex of Nck2 + Pak1 group activates Rac1 group.
- Srgap2/Srgap3/Srgap1 inhibits Cdc42/124990642 [CDC42]/124993558 [CDC42].
- Robo2 activates Srgap2/Srgap3/Srgap1 and the complex of Nck2 + Pak1 group.
- Slit2 activates Robo2 and Robo1.
- Robo3 inhibits Robo1.
- Abl1 activates Enah, Robo2 and Robo1 by phosphorylation.
- Pak1 group binds Nck2.
- Sema3g group (Sema3g, Sema3c, Sema3d, Sema3a, Sema3e, Sema3b, Sema3f) activates Nrp1.
- L1cam activates Nrp1.
- Fes activates Plxna2 group (Plxna2, Plxna1, Plxna3, Plxna4) and the complex of Dpysl2 + Dpysl5 by phosphorylation.
- Plxna2 group activates Rac1 group.
- Plxna2 group binds Rnd1 and Nrp1.
- Pak1 group activates Limk1/Limk2 by phosphorylation.
- Limk1/Limk2 inhibits Cfl1 group (Cfl1, Cfl2, 124963176 [CFL], 124983224 [CFL], 124988512 [CFL], 124992526 [CFL]) by phosphorylation.
- Rnd1 inhibits Rhoa/124976920 [RHOA]/124989136 [RHOA].
- Fyn activates Plxna2 group and Cdk5 by phosphorylation.
- Cdk5 activates Dpysl2 by phosphorylation.
- Rhod inhibits Rnd1.
- Rhod binds Plxna2 group.
- Dpysl5 binds Dpysl2.
- Gsk3b activates Dpysl2 by phosphorylation.
- Sema4a group (Sema4a, Sema4c, Sema4f, Sema4d, Sema4b, Sema4g) activates Plxnb3/Plxnb2/Plxnb1.
- Plxnb3/Plxnb2/Plxnb1 inhibits Rac1 group and Rras.
- Plxnb3/Plxnb2/Plxnb1 binds Met, Rnd1 and Arhgef12.
- Rras activates Rhoa/124976920 [RHOA]/124989136 [RHOA].
- Rhoa/124976920 [RHOA]/124989136 [RHOA] indirectly activates Raf1.
- Arhgef12 activates Rhoa/124976920 [RHOA]/124989136 [RHOA].
- Rnd1 activates Rhoa/124976920 [RHOA]/124989136 [RHOA].
- Sema7a activates Plxnc1 and Itgb1.
- Itgb1 indirectly activates Ptk2.
- Ptk2 indirectly activates Mapk3/Mapk1.
- Shh activates Ptch1 and Boc.
- Ptch1 activates Smo.
- Smo activates Prkca.
- Smo indirectly activates Calcium cation.
- Calcium cation activates Prkca.
- Prkca activates Ilk by phosphorylation.
- Boc activates Smo.
- Smo indirectly activates Fyn/Src by phosphorylation.
- Wnt5a/Wnt5b activates Fzd3 and Ryk.
- Ryk indirectly activates Calcium cation.
- Calcium cation activates Camk2g group (Camk2g, Camk2a, Camk2b, Camk2d).
- Fzd3 indirectly activates Calcium cation.
- Wnt4 activates Fzd3.
- Fzd3 indirectly activates Pik3cd group (Pik3cd, Pik3cb, Pik3ca, Pik3r2, Pik3r1).
- Pik3cd group indirectly activates Pdpk1.
- Pdpk1 indirectly activates the complex of Prkcz + Pard6g/Pard6a/Pard6b + Pard3.
- The complex of Prkcz + Pard6g/Pard6a/Pard6b + Pard3 inhibits Gsk3b by phosphorylation.
- The complex of Bmp7 + Gdf7 activates the complex of Bmpr1b + Bmpr2.
- The complex of Bmpr1b + Bmpr2 activates Limk1.
- Limk1 inhibits Cfl1 group by phosphorylation.
- Trpc1 group (Trpc1, Trpc3, Trpc4, Trpc5, Trpc6) activates Bmpr2.
- Ppp3cc group activates Ssh3 group (Ssh3, Ssh2, Ssh1, 124990942 [SSH]).
- Ssh3 group activates Cfl1 group by dephosphorylation.
- Pard3 binds the complex of Prkcz + Pard6g/Pard6a/Pard6b.

Genes
- Epha8 (124958051): ephrin type-A receptor 8 isoform X1 [K05109; EC 2.7.10.1]
- Arhgef12 (124958195): rho guanine nucleotide exchange factor 12 isoform X1 [K07532]
- Ilk (124958328): LOW QUALITY PROTEIN: integrin-linked protein kinase-like [K06272; EC 2.7.11.1]
- Pak1 (124958584): serine/threonine-protein kinase PAK 1 [K04409; EC 2.7.11.1]
- Hras (124958599): GTPase HRas isoform X1 [K02833]
- Trpc6 (124958780): transient receptor potential cation channel subfamily C member 6 [K04969]
- Lrrc4c (124958800): netrin-G1 ligand [K07523]
- Robo3 (124958830): roundabout, axon guidance receptor 3 [K06755]
- Sema4a (124958876): semaphorin 4 [K06521]
- Rhod (124958926): Ras homolog gene family, member D [K07530]
- Cfl1 (124959853): cofilin-1 [K05765]
- Ssh3 (124960486): protein phosphatase Slingshot homolog 3-like isoform X1 [K05766; EC 3.1.3.16, 3.1.3.48]
- Srgap2 (124961057): SLIT-ROBO Rho GTPase-activating protein 2 isoform X1 [K07526]
- Plxna2 (124961540): plexin A [K06820]
- Sema6c (124961542): semaphorin 6 [K06842]
- Enah (124961547): enabled [K05746]
- Nrp1 (124961609): neuropilin 1 [K06724]
- Itgb1 (124961697): integrin beta-1 isoform X1 [K05719]
- Pard3 (124962289): partitioning defective 3 homolog isoform X1 [K04237]
- Nras (124962389): GTPase NRas [K07828]
- Gdf7 (124962717): growth differentiation factor 7 [K20013]
- Rock2 (124962770): rho-associated protein kinase 2 isoform X1 [K17388; EC 2.7.11.39]
- Sema4c (124963106): semaphorin 4 [K06521]
- Sema4f (124963118): semaphorin 4 [K06521]
- 124963176: cofilin-2-like [K05765]
- Dpysl5 (124963187): dihydropyrimidinase-related protein 5 [K07529]
- Pik3cd (124963509): phosphatidylinositol 4,5-bisphosphate 3-kinase catalytic subunit delta isoform isoform X1 [K00922; EC 2.7.1.153]
- Ppp3r1 (124963548): calcineurin subunit B type 1 [K06268]
- Nck2 (124963574): NCK adaptor protein 2 [K19862]
- Ntng1 (124963773): netrin-G1 [K07522]
- Ppp3r2 (124963939): calcineurin subunit B type 2 [K06268]
- Rgs3 (124964208): regulator of G-protein signalling 3 [K07524]
- Ntng2 (124964373): netrin-G2 [K16359]
- Ptk2 (124964882): focal adhesion kinase 1 isoform X1 [K05725; EC 2.7.10.2]
- Abl1 (124965033): tyrosine-protein kinase ABL1 isoform X1 [K06619; EC 2.7.10.2]
- Pard6g (124965238): partitioning defective 6 homolog gamma [K06093]
- Rock1 (124965296): rho-associated protein kinase 1 isoform X1 [K04514; EC 2.7.11.39]
- Ptch1 (124965298): patched 1 [K06225]
- Sema4d (124965423): semaphorin 4 [K06521]
- Dcc (124965531): deleted in colorectal carcinoma [K06765]
- 124965640: myosin regulatory light polypeptide 9 isoform X1 [K12757]
- 124965803: myosin regulatory light chain 12B [K12757]
- 124966421: ephrin-A [K05462]
- Nfatc3 (124966545): nuclear factor of activated T-cells, cytoplasmic 3 [K17333]
- Plcg2 (124966613): 1-phosphatidylinositol 4,5-bisphosphate phosphodiesterase gamma-2 [K05859; EC 3.1.4.11]
- Pard6a (124966637): partitioning defective 6 homolog alpha isoform X1 [K06093]
- Rras (124967072): Ras-related protein R-Ras [K07829]
- Pak4 (124967383): serine/threonine-protein kinase PAK 4 isoform X1 [K05734; EC 2.7.11.1]
- Pik3r2 (124968815): phosphatidylinositol 3-kinase regulatory subunit beta [K02649]
- Sema3g (124969278): semaphorin 3 [K06840]
- Wnt5a (124969304): wingless-type MMTV integration site family, member 5 [K00444]
- Efna2 (124969343): ephrin-A [K05462]
- Sema6b (124969548): semaphorin 6 [K06842]
- Rac1 (124970154): ras-related C3 botulinum toxin substrate 1 isoform X1 [K04392]
- Pdpk1 (124970168): 3-phosphoinositide-dependent protein kinase 1 isoform X1 [K06276; EC 2.7.11.1]
- Ntn3 (124970219): netrin 3 [K06844]
- Mapk3 (124970294): mitogen-activated protein kinase 3 [K04371; EC 2.7.11.24]
- Ephb4 (124970370): LOW QUALITY PROTEIN: ephrin type-B receptor 4-like [K05113; EC 2.7.10.1]
- Limk1 (124970750): LIM domain kinase 1 isoform X1 [K05743; EC 2.7.11.1]
- Srgap3 (124970974): SLIT-ROBO Rho GTPase-activating protein 3 isoform X1 [K07526]
- Raf1 (124971006): RAF proto-oncogene serine/threonine-protein kinase isoform X1 [K04366; EC 2.7.11.1]
- Plxna1 (124971046): plexin A [K06820]
- 124971456: ras-related C3 botulinum toxin substrate 1-like [K04392]
- Pak3 (124971789): serine/threonine-protein kinase PAK 3 isoform X1 [K05733; EC 2.7.11.1]
- Trpc5 (124972009): short transient receptor potential channel 5 [K04968]
- Plxna3 (124972392): plexin A [K06820]
- Plxnb3 (124972435): plexin B [K06821]
- L1cam (124972447): L1 cell adhesion molecule [K06550]
- Efnb1 (124972625): ephrin-B1 [K05463]
- Fes (124975997): tyrosine-protein kinase Fes/Fps isoform X1 [K07527; EC 2.7.10.2]
- Neo1 (124976142): neogenin [K06766]
- Sema7a (124976174): semaphorin 7 [K06529]
- Nfatc4 (124976754): nuclear factor of activated T-cells, cytoplasmic 4 [K17334]
- 124976920: transforming protein RhoA-like [K04513]
- Src (124977049): proto-oncogene tyrosine-protein kinase Src isoform X1 [K05704; EC 2.7.10.2]
- Nfatc2 (124977074): nuclear factor of activated T-cells, cytoplasmic 2 [K17332]
- Plcg1 (124977089): 1-phosphatidylinositol 4,5-bisphosphate phosphodiesterase gamma-1 [K01116; EC 3.1.4.11]
- Sema6d (124977190): semaphorin 6 [K06842]
- Pard6b (124977384): partitioning defective 6 homolog beta [K06093]
- Sema4b (124977681): semaphorin 4 [K06521]
- Bmp7 (124977828): bone morphogenetic protein 7 [K16621]
- Pak6 (124977838): serine/threonine-protein kinase PAK 6 [K05735; EC 2.7.11.1]
- Pak5 (124977925): serine/threonine-protein kinase PAK 5 [K05736; EC 2.7.11.1]
- Myl9 (124977953): myosin regulatory light polypeptide 9 [K12755]
- Rgma (124977998): repulsive guidance molecule A [K23096]
- Cfl2 (124978019): cofilin-2 isoform X1 [K05765]
- Prkca (124979014): protein kinase C alpha type isoform X1 [K02677; EC 2.7.11.13]
- Bmpr2 (124979034): bone morphogenetic protein receptor type-2 isoform X1 [K04671; EC 2.7.11.30]
- Ssh2 (124979111): protein phosphatase Slingshot homolog 2 isoform X1 [K05766; EC 3.1.3.16, 3.1.3.48]
- Epha4 (124980049): ephrin type-A receptor 4 [K05105; EC 2.7.10.1]
- Cxcr4 (124980050): C-X-C chemokine receptor type 4 [K04189]
- Efnb3 (124980243): ephrin-B3 [K05463]
- Rac3 (124980331): Ras-related C3 botulinum toxin substrate 3 [K07861]
- Ntn1 (124980436): netrin 1 [K06843]
- Epha2 (124980445): ephrin type-A receptor 2 isoform X1 [K05103; EC 2.7.10.1]
- Lrig2 (124980837): leucine-rich repeats and immunoglobulin-like domains protein 2 [K24609]
- Cdc42 (124980858): cell division control protein 42 homolog isoform X1 [K04393]
- Ngef (124981124): ephexin-1 isoform X1 [K07525]
- Rnd1 (124981884): Rho family GTPase 1 [K07531]
- Kras (124982118): GTPase KRas isoform X1 [K07827]
- Plxnc1 (124982145): plexin C [K06572]
- Ppp3cc (124982403): serine/threonine-protein phosphatase 2B catalytic subunit gamma isoform isoform X1 [K04348; EC 3.1.3.16]
- Plxnb2 (124982514): plexin B [K06821]
- Srgap1 (124982596): SLIT-ROBO Rho GTPase-activating protein 1 isoform X1 [K07526]
- Rac2 (124982630): Ras-related C3 botulinum toxin substrate 2 [K07860]
- 124983224: cofilin-2-like [K05765]
- Dpysl2 (124983268): dihydropyrimidinase-related protein 2 [K07528]
- Wnt5b (124983449): wingless-type MMTV integration site family, member 5 [K00444]
- Prkcz (124983581): protein kinase C zeta type isoform X1 [K18952; EC 2.7.11.13]
- Fzd3 (124983712): frizzled 3 [K02329]
- Unc5d (124983769): netrin receptor unc-5 [K07521]
- Ntn4 (124983980): netrin 4 [K06845]
- Sema4g (124984712): semaphorin 4 [K06521]
- Ppp3cb (124984768): serine/threonine-protein phosphatase 2B catalytic subunit beta isoform isoform X1 [K04348; EC 3.1.3.16]
- Slit1 (124984845): slit 1 [K06838]
- Trpc4 (124984917): transient receptor potential cation channel subfamily C member 4 [K04967]
- Ablim1 (124985008): actin-binding LIM protein [K07520]
- Unc5b (124985069): netrin receptor unc-5 [K07521]
- Efnb2 (124985103): ephrin-B2 [K05463]
- 124985330: myosin regulatory light chain 12B-like [K12757]
- Camk2g (124985817): calcium/calmodulin-dependent protein kinase type II subunit gamma isoform X1 [K04515; EC 2.7.11.17]
- Slit3 (124986565): slit 3 [K06850]
- Ablim3 (124986640): actin-binding LIM protein [K07520]
- Pik3r1 (124986648): phosphatidylinositol 3-kinase regulatory subunit alpha isoform X1 [K02649]
- Unc5a (124986674): netrin receptor unc-5 [K07521]
- Camk2a (124986742): calcium/calmodulin-dependent protein kinase type II subunit alpha isoform X1 [K04515; EC 2.7.11.17]
- Rasa1 (124987003): Ras GTPase-activating protein 1 [K04352]
- Sema6a (124987211): semaphorin 6 [K06842]
- Efna5 (124987247): ephrin-A [K05462]
- Sema5a (124987359): semaphorin 5 [K06841]
- Gnai3 (124988012): guanine nucleotide-binding protein G(i) subunit alpha-3 [K04630]
- Fyn (124988460): tyrosine-protein kinase Fyn isoform X1 [K05703; EC 2.7.10.2]
- 124988512: cofilin-1-like [K05765]
- Epha7 (124988842): LOW QUALITY PROTEIN: ephrin type-A receptor 7-like [K05108; EC 2.7.10.1]
- 124989136: transforming protein RhoA-like isoform X1 [K04513]
- Epha1 (124990383): ephrin type-A receptor 1 isoform X1 [K05102; EC 2.7.10.1]
- Met (124990426): hepatocyte growth factor receptor [K05099; EC 2.7.10.1]
- Sema3c (124990526): semaphorin 3 [K06840]
- Ephb6 (124990579): ephrin type-B receptor 6 [K05114; EC 2.7.10.1]
- Lrrc4 (124990582): netrin-G2 ligand [K16351]
- Efna1 (124990608): ephrin-A [K05462]
- Mapk1 (124990635): LOW QUALITY PROTEIN: mitogen-activated protein kinase 1-like [K04371; EC 2.7.11.24]
- 124990642: cell division control protein 42 homolog [K04393]
- Ptpn11 (124990645): tyrosine-protein phosphatase non-receptor type 11 isoform X1 [K07293; EC 3.1.3.48]
- Ssh1 (124990667): LOW QUALITY PROTEIN: protein phosphatase Slingshot homolog 1-like [K05766; EC 3.1.3.16, 3.1.3.48]
- Limk2 (124990701): LIM domain kinase 2 isoform X1 [K05744; EC 2.7.11.1]
- Camk2b (124990768): calcium/calmodulin-dependent protein kinase type II subunit beta isoform X1 [K04515; EC 2.7.11.17]
- Cdk5 (124990793): cyclin-dependent-like kinase 5 [K02090; EC 2.7.11.22]
- Plxna4 (124990849): plexin A [K06820]
- 124990942: LOW QUALITY PROTEIN: protein phosphatase Slingshot homolog 1-like [K05766; EC 3.1.3.16, 3.1.3.48]
- 124991004: myosin regulatory light chain 12B-like [K12757]
- 124991017: GTPase KRas-like [K07827]
- Gnai1 (124991078): guanine nucleotide-binding protein G(i) subunit alpha-1 [K04630]
- Ephb2 (124991090): ephrin type-B receptor 2 isoform X1 [K05111; EC 2.7.10.1]
- Sema3d (124991119): semaphorin 3 [K06840]
- Smo (124991730): smoothened [K06226]
- Sema3a (124991771): semaphorin 3 [K06840]
- Sema3e (124991781): semaphorin 3 [K06840]
- Shh (124991984): sonic hedgehog protein isoform X1 [K11988]
- Sema3b (124992428): semaphorin 3 [K06840]
- Epha6 (124992511): ephrin type-A receptor 6 isoform X1 [K05107; EC 2.7.10.1]
- 124992526: cofilin-1 [K05765]
- Plxnb1 (124992570): plexin B [K06821]
- Sema3f (124992609): semaphorin 3 [K06840]
- Gsk3b (124992642): LOW QUALITY PROTEIN: glycogen synthase kinase-3 beta-like [K03083; EC 2.7.11.26]
- Ryk (124992653): tyrosine-protein kinase RYK isoform X1 [K05128; EC 2.7.10.1]
- Gnai2 (124992673): guanine nucleotide-binding protein G(i) subunit alpha-2 [K04630]
- Ephb1 (124992679): ephrin type-B receptor 1 isoform X1 [K05110; EC 2.7.10.1]
- Pak2 (124992680): serine/threonine-protein kinase PAK 2 [K04410; EC 2.7.11.1]
- Efna3 (124992767): ephrin-A [K05462]
- 124992782: serine/threonine-protein kinase PAK 2-like [K04410; EC 2.7.11.1]
- Efna4 (124992967): ephrin-A [K05462]
- Robo1 (124992974): roundabout, axon guidance receptor 1 [K06753]
- Nck1 (124992992): NCK adaptor protein 1 [K07365]
- Robo2 (124993090): roundabout homolog 2 isoform X1 [K06754]
- Trpc1 (124993142): transient receptor potential cation channel subfamily C member 1 [K04964]
- Pik3cb (124993166): phosphatidylinositol 4,5-bisphosphate 3-kinase catalytic subunit beta isoform [K00922; EC 2.7.1.153]
- Epha3 (124993201): ephrin type-A receptor 3 isoform X1 [K05104; EC 2.7.10.1]
- Ephb3 (124993227): ephrin type-B receptor 3 [K05112; EC 2.7.10.1]
- Boc (124993274): brother of CDO [K20020]
- Pik3ca (124993330): phosphatidylinositol 4,5-bisphosphate 3-kinase catalytic subunit alpha isoform [K00922; EC 2.7.1.153]
- Rhoa (124993416): transforming protein RhoA [K04513]
- 124993558: cell division control protein 42 homolog [K04393]
- 124993680: LOW QUALITY PROTEIN: serine/threonine-protein kinase PAK 2-like [K04410; EC 2.7.11.1]
- 124993681: serine/threonine-protein kinase PAK 2-like [K04410; EC 2.7.11.1]
- Sema5b (124993797): semaphorin 5 [K06841]
- Ppp3ca (124994051): serine/threonine-protein phosphatase 2B catalytic subunit alpha isoform isoform X1 [K04348; EC 3.1.3.16]
- Wnt4 (124994115): wingless-type MMTV integration site family, member 4 [K00408]
- Ablim2 (124994141): actin-binding LIM protein [K07520]
- Myl5 (124994326): myosin regulatory light chain 5 [K12753]
- Camk2d (124994412): calcium/calmodulin-dependent protein kinase type II subunit delta isoform X1 [K04515; EC 2.7.11.17]
- Slit2 (124994495): slit 2 [K06839]
- Epha5 (124994616): ephrin type-A receptor 5 isoform X1 [K05106; EC 2.7.10.1]
- Trpc3 (124994631): transient receptor potential cation channel subfamily C member 3 [K04966]
- Bmpr1b (124994650): bone morphogenetic protein receptor type-1B isoform X1 [K13578; EC 2.7.11.30]
- Unc5c (124994855): netrin receptor unc-5 [K07521]

Compounds on the reference map, across all species
Calcium cation

Related pathways
- MAPK signaling pathway; Cytokine-cytokine receptor interaction; Wnt signaling pathway; Regulation of actin cytoskeleton
